AGORA2 Dorea formicigenerans ERR2221275: Citric acid cycle
Organism: Dorea formicigenerans ERR2221275
10 reactions and 7 genes.

1. Aconitase, EC 4.2.1.3
   Citrate <=> Isocitrate  (cytosol)

2. Oxaloacetate synthase, reversible, EC 2.3.3.1, 2.3.3.3, 4.1.3.7
   Citrate + CoA + H+ <=> Acetyl-CoA + H2O + Oxaloacetate  (cytosol)
   Genes: ERR2221275.contigs.RAST.CDS.2480 or ERR2221275.contigs.RAST.CDS.1253

3. phosphoenolpyruvate carboxykinase, EC 4.1.1.49
   ATP + Oxaloacetate <=> ADP + CO2 + Phosphoenolpyruvate  (cytosol)
   Genes: ERR2221275.contigs.RAST.CDS.2153

4. succinate dehyrdogenase, EC 1.3.99.1
   FADH2 + Ubiquinone-8 <=> FAD + Ubiquinol-8  (cytosol)
   Genes: ERR2221275.contigs.RAST.CDS.72 and ERR2221275.contigs.RAST.CDS.71

5. fumarate reductase, EC 1.3.99.1
   Fumarate + Menaquinol 8 => Menaquinone 8 + Succinate  (cytosol)
   Genes: ERR2221275.contigs.RAST.CDS.71 or (ERR2221275.contigs.RAST.CDS.71 and ERR2221275.contigs.RAST.CDS.72)

6. succinate dehydrogenase, EC 1.3.5.2
   FAD + Succinate <=> FADH2 + Fumarate  (cytosol)
   Genes: unknown gene and ERR2221275.contigs.RAST.CDS.71 and ERR2221275.contigs.RAST.CDS.72

7. fumarate reductase, EC 1.3.99.1
   2-Demethylmenaquinol 8 + Fumarate => 2-Demethylmenaquinone 8 + Succinate  (cytosol)
   Genes: ERR2221275.contigs.RAST.CDS.71 or (ERR2221275.contigs.RAST.CDS.72 and ERR2221275.contigs.RAST.CDS.71)

8. succinate dehydrogenase (irreversible), EC 1.3.5.2
   Ubiquinone-8 + Succinate => Fumarate + Ubiquinol-8  (cytosol)
   Genes: ERR2221275.contigs.RAST.CDS.71 or (ERR2221275.contigs.RAST.CDS.72 and ERR2221275.contigs.RAST.CDS.71)

9. fumarate reductase, EC 1.3.99.1
   Fumarate + Ubiquinol-8 => Ubiquinone-8 + Succinate  (cytosol)

10. Fumarase, EC 4.2.1.2
   Fumarate + H2O <=> L-malate  (cytosol)
   Genes: ERR2221275.contigs.RAST.CDS.414 or ERR2221275.contigs.RAST.CDS.415